5-phospho-alpha-D-ribose 1-diphosphate biosynthesis in Duganella callida

Class: Metabolic intermediate biosynthesis. Proteins placed by automatic annotation (unreviewed entries).

Sub-pathway: 5-phospho-alpha-D-ribose 1-diphosphate from D-ribose 5-phosphate (route I)
Step 1 of 1: ribose-phosphate diphosphokinase (EC 2.7.6.1). Genes: prs (E4L98_03145, A0A4Y9SWF5)
  D-ribose 5-phosphate + ATP = 5-phospho-alpha-D-ribose 1-diphosphate + AMP + H(+) [RHEA:15609]

Not placed at a step:
Member: phosphopentomutase (EC 5.4.2.7). Genes: deoB (E4L98_02210, A0A4Y9SU61)
  2-deoxy-alpha-D-ribose 1-phosphate = 2-deoxy-D-ribose 5-phosphate [RHEA:27658]
  alpha-D-ribose 1-phosphate = D-ribose 5-phosphate [RHEA:18793]
